Bacterial chemotaxis - Pseudoalteromonas xiamenensis
KEGG pathway pxi02030
Organism: Pseudoalteromonas xiamenensis (Prokaryotes > Bacteria > other Gammaproteobacteria > Pseudoalteromonas)
Projected from a reference pathway through KEGG orthologs, so not all of it need apply to this organism.
Class: Cellular Processes > Cell motility

Chemotaxis is the process by which cells sense chemical gradients in their environment and then move towards more favorable conditions. In chemotaxis, events at the receptors control autophosphorylation of the CheA histidine kinase, and the phosphohistidine is the substrate for the response regulator CheY, which catalyzes the transfer of the phosphoryl group to a conserved aspartate. The resulting CheY-P can interact with the switch mechanism in the motor. This interaction causes a change in behavior, such as in direction or speed of rotation of flagella.

Interactions and regulation (reference wiring, genes placed by orthology):
cheD activates J5O05_00900 [mcp] group (J5O05_00900 [mcp], J5O05_04430 [mcp], J5O05_04435 [mcp], J5O05_04445 [mcp], J5O05_04940 [mcp], J5O05_05895 [mcp], J5O05_05975 [mcp], J5O05_06140 [mcp], J5O05_08785 [mcp], J5O05_09185 [mcp], J5O05_09235 [mcp], J5O05_10850 [mcp], J5O05_11220 [mcp], J5O05_13110 [mcp], J5O05_15595 [mcp], J5O05_17695 [mcp], J5O05_18635 [mcp], J5O05_20000 [mcp], J5O05_20420 [mcp]) and J5O05_02805 [aer]/J5O05_15115 [aer].
J5O05_02805 [aer]/J5O05_15115 [aer] activates J5O05_10845 [cheW]/J5O05_14680 [cheW]/J5O05_14685 [cheW].
J5O05_00900 [mcp] group activates J5O05_10845 [cheW]/J5O05_14680 [cheW]/J5O05_14685 [cheW].
J5O05_14270 [cheR] activates and inhibits J5O05_00900 [mcp] group and J5O05_02805 [aer]/J5O05_15115 [aer] by methylation.
J5O05_14670 [cheB] activates and inhibits J5O05_00900 [mcp] group and J5O05_02805 [aer]/J5O05_15115 [aer] by demethylation.
J5O05_11620 [cheX] inhibits cheY group (cheY, J5O05_01415 [cheY], J5O05_03315 [cheY], J5O05_15340 [cheY], J5O05_20865 [cheY]) by dephosphorylation.
cheY group acts indirectly on the complex of fliN + fliM.
fliN inhibits cheY group by dephosphorylation.

Genes:
J5O05_00900: methyl-accepting chemotaxis protein [K03406]
J5O05_04430: hypothetical protein [K03406]
J5O05_04435: HAMP domain-containing protein [K03406]
J5O05_04445: methyl-accepting chemotaxis protein [K03406]
J5O05_04940: methyl-accepting chemotaxis protein [K03406]
J5O05_05895: methyl-accepting chemotaxis protein [K03406]
J5O05_05975: methyl-accepting chemotaxis protein [K03406]
J5O05_06140: methyl-accepting chemotaxis protein [K03406]
J5O05_08785: methyl-accepting chemotaxis protein [K03406]
J5O05_09185: HAMP domain-containing protein [K03406]
J5O05_09235: methyl-accepting chemotaxis protein [K03406]
J5O05_10850: PAS domain-containing protein [K03406]
J5O05_11220: methyl-accepting chemotaxis protein [K03406]
J5O05_13110: HAMP domain-containing protein [K03406]
J5O05_15595: methyl-accepting chemotaxis protein [K03406]
J5O05_17695: methyl-accepting chemotaxis protein [K03406]
J5O05_18635: methyl-accepting chemotaxis protein [K03406]
J5O05_20000: methyl-accepting chemotaxis protein [K03406]
J5O05_20420: methyl-accepting chemotaxis protein [K03406]
J5O05_02805: methyl-accepting chemotaxis protein [K03776]
J5O05_15115: methyl-accepting chemotaxis protein [K03776]
J5O05_10845: purine-binding chemotaxis protein CheW [K03408]
J5O05_14680: chemotaxis protein CheW [K03408]
J5O05_14685: chemotaxis protein CheW [K03408]
J5O05_01415: response regulator [K03413]
J5O05_03315: response regulator [K03413]
cheY (J5O05_14655): chemotaxis response regulator CheY [K03413]
J5O05_15340: response regulator [K03413]
J5O05_20865: response regulator [K03413]
J5O05_11620: chemotaxis protein CheX [K03409]
J5O05_14670: chemotaxis response regulator protein-glutamate methylesterase [K03412; EC 3.1.1.61, 3.5.1.44]
J5O05_10650: chemotaxis protein CheV [K03415]
cheD (J5O05_10860): chemoreceptor glutamine deamidase CheD [K03411; EC 3.5.1.44]
J5O05_14270: protein-glutamate O-methyltransferase CheR [K00575; EC 2.1.1.80]
fliM (J5O05_14600): flagellar motor switch protein FliM [K02416]
fliN (J5O05_14605): flagellar motor switch protein FliN [K02417]
